MapMan bin: Solute transport > channels > calcium-permeable channel (OSCA)
Species: Triticum dicoccoides
Database: MapMan bin assignment (PLAZA 5.0)
Identifier: 24.3.7
Parent bin: Solute transport > channels

Genes assigned to this bin (26):
LOC119266660, LOC119273476, LOC119273627, LOC119276063, LOC119278221, LOC119282401, LOC119287090, LOC119289159, LOC119291951, LOC119294615, LOC119299523, LOC119307040, LOC119316710, LOC119337813, LOC119342048, LOC119359337, LOC119359411, LOC119359731, LOC119363813, TRIDC2AG032940, TRIDC2BG040630, TRIDC4BG004060, TRIDC4BG008850, TRIDC5AG002040, TRIDC5AG072040,
TRIDC5BG012680
